Organism: Labrys KNU-23, genome GCF_008330945.1 (Alphaproteobacteria); 10 of 11 orthologous groups of one pathway present.

- IlvA, Threonine deaminase (COG1171; EC 4.3.1.19): FZC33_RS07025 (WP_149250227.1, 312 aa), FZC33_RS07375 (WP_149250284.1, 393 aa), FZC33_RS14040 (WP_149251619.1, 504 aa), FZC33_RS20860 (WP_149252818.1, 309 aa), FZC33_RS26885 (WP_149253920.1, 320 aa), FZC33_RS29755 (WP_149254429.1, 322 aa), FZC33_RS33970 (WP_149255163.1, 322 aa)
- IlvB, Acetolactate synthase large subunit (COG0028; EC 2.2.1.6): FZC33_RS00870 (WP_149249138.1, 600 aa), FZC33_RS01210 (WP_149249199.1, 556 aa), FZC33_RS04930 (WP_149249854.1, 591 aa), FZC33_RS11660 (WP_149251193.1, 540 aa), FZC33_RS12780 (WP_149251390.1, 587 aa), FZC33_RS15780 (WP_149251920.1, 585 aa), FZC33_RS18035 (WP_246683853.1, 524 aa), FZC33_RS23955 (WP_149253377.1, 530 aa), FZC33_RS27010 (WP_149253941.1, 565 aa)
- IlvH, Acetolactate synthase small subunit (COG0440; EC 2.2.1.6): FZC33_RS12775 (WP_210250028.1, 178 aa)
- IlvC, Ketol-acid reductoisomerase (COG0059; EC 1.1.1.86): FZC33_RS12770 (WP_149251388.1, 339 aa)
- IlvD, Dihydroxyacid dehydratase (COG0129; EC 4.2.1.9): FZC33_RS03360 (WP_149249568.1, 603 aa), FZC33_RS16800 (WP_149252098.1, 600 aa), FZC33_RS24955 (WP_149253560.1, 557 aa), FZC33_RS33375 (WP_149255053.1, 613 aa)
- LeuA, Isopropylmalate synthase (COG0119; EC 2.3.3.13): FZC33_RS10515 (WP_149250988.1, 302 aa), FZC33_RS12720 (WP_149251380.1, 568 aa), FZC33_RS30270 (WP_149254526.1, 531 aa)
- LeuC, 3-isopropylmalate dehydratase large subunit (COG0065; EC 4.2.1.33): FZC33_RS20505 (WP_149252757.1, 473 aa)
- LeuD, 3-isopropylmalate dehydratase small subunit (COG0066; EC 4.2.1.33): FZC33_RS19265 (WP_149252536.1, 201 aa)
- IlvE, Branched-chain amino acid aminotransferase (COG0115; EC 2.6.1.42): FZC33_RS17310 (WP_210250051.1, 304 aa), FZC33_RS28670 (WP_149254230.1, 297 aa), FZC33_RS31655 (WP_149254754.1, 298 aa), FZC33_RS33025 (WP_149254992.1, 286 aa)
- AspB, Alanine aminotransferase (COG0436; EC 2.6.1.2): FZC33_RS01225 (WP_149249202.1, 400 aa), FZC33_RS07065 (WP_246683486.1, 441 aa), FZC33_RS12920 (WP_149251414.1, 389 aa), FZC33_RS13805 (WP_149251576.1, 400 aa), FZC33_RS15635 (WP_149251893.1, 369 aa), FZC33_RS16810 (WP_149252100.1, 400 aa), FZC33_RS23950 (WP_149253376.1, 395 aa), FZC33_RS25480 (WP_149253659.1, 384 aa), FZC33_RS26960 (WP_246683955.1, 366 aa), FZC33_RS32780 (WP_149254948.1, 373 aa), FZC33_RS33525 (WP_149255078.1, 405 aa)
Not found in this genome: TyrB (COG1448)

Pathway or system: Isoleucine, leucine, valine biosynthesis.
